Cell wall organisation > lignin > monolignol biosynthesis > Cyt-P450 hydroxylase electron supply
Zoysia japonica ssp. nagirizaki, MapMan bin assignment (PLAZA 5.0)

Identifier: 21.6.1.10
Parent bin: Cell wall organisation > lignin > monolignol biosynthesis
Child terms with annotated genes: Cell wall organisation > lignin > monolignol biosynthesis > Cyt-P450 hydroxylase electron supply > NADPH:cytochrome P450 reductase (CPR) (4)

Cell wall organisation > lignin > monolignol biosynthesis > Cyt-P450 hydroxylase electron supply > NADPH:cytochrome P450 reductase (CPR) (4):
Zjn_sc00089.1.g00010.1.sm.mkhc Zjn_sc00135.1.g00490.1.sm.mkhc Zjn_sc00023.1.g05050.1.am.mkhc Zjn_sc00004.1.g12110.1.am.mkhc
